Gluconeogenesis in Mesitornis unicolor

Class: Carbohydrate biosynthesis. Proteins placed by automatic annotation (unreviewed entries).

Member: phosphoenolpyruvate carboxykinase (GTP) (EC 4.1.1.32). Genes: N332_00703 (A0A091QJM3)
  oxaloacetate + GTP = phosphoenolpyruvate + GDP + CO2 [RHEA:10388]
  L-seryl-[protein] + GTP = O-phospho-L-seryl-[protein] + GDP + H(+) [RHEA:64020]
Member: glucose-6-phosphatase (EC 3.1.3.9). Genes: N332_09850 (A0A091RG88), N332_02915 (A0A091RKN4)
  D-glucose 6-phosphate + H2O = D-glucose + phosphate [RHEA:16689]
Member: triose-phosphate isomerase (EC 5.3.1.1); methylglyoxal synthase (EC 4.2.3.3). Genes: N332_08108 (A0A091RBY8)
  D-glyceraldehyde 3-phosphate = dihydroxyacetone phosphate [RHEA:18585]
  dihydroxyacetone phosphate = methylglyoxal + phosphate [RHEA:17937]
